A KEGG organism pathway
Organism: Mucilaginibacter celer (Prokaryotes > Bacteria > Bacteroidota > Mucilaginibacter)
Genes are placed on KEGG's reference pathway by orthology. The organism may not use every step.

Reaction sequence 1
1. Pantothenate => D-4'-Phosphopantothenate. ATP + Pantothenate <=> ADP + D-4'-Phosphopantothenate (R03018, EC 2.7.1.33). Catalysed by type III pantothenate kinase: HYN43_020290.
2. D-4'-Phosphopantothenate => (R)-4'-Phosphopantothenoyl-L-cysteine. CTP + D-4'-Phosphopantothenate + L-Cysteine <=> CMP + Diphosphate + (R)-4'-Phosphopantothenoyl-L-cysteine (R04231, EC 6.3.2.5). Catalysed by phosphopantothenoylcysteine decarboxylase / phosphopantothenate---cysteine ligase: HYN43_027710, coaBC (HYN43_019550).
3. (R)-4'-Phosphopantothenoyl-L-cysteine => Pantetheine 4'-phosphate. (R)-4'-Phosphopantothenoyl-L-cysteine <=> Pantetheine 4'-phosphate + CO2 (R03269, EC 4.1.1.36). Catalysed by phosphopantothenoylcysteine decarboxylase / phosphopantothenate---cysteine ligase: HYN43_027710, coaBC.
4. Pantetheine 4'-phosphate <=> Dephospho-CoA. ATP + Pantetheine 4'-phosphate <=> Diphosphate + Dephospho-CoA (R03035, EC 2.7.7.3). Catalysed by pantetheine-phosphate adenylyltransferase: HYN43_006565.
5. Dephospho-CoA => CoA. ATP + Dephospho-CoA <=> ADP + CoA (R00130, EC 2.7.1.24). Catalysed by dephospho-CoA kinase: HYN43_017345.

Reaction sequence 2 (genes listed for only part of it)
1. L-Valine <=> 3-Methyl-2-oxobutanoic acid. L-Valine + 2-Oxoglutarate <=> 3-Methyl-2-oxobutanoic acid + L-Glutamate (R01214, EC 2.6.1.42). Catalysed by branched-chain amino acid aminotransferase: HYN43_017510, HYN43_019950.
2. 3-Methyl-2-oxobutanoic acid => 2-Dehydropantoate. 5,10-Methylenetetrahydrofolate + 3-Methyl-2-oxobutanoic acid + H2O <=> Tetrahydrofolate + 2-Dehydropantoate (R01226, EC 2.1.2.11). Catalysed by 3-methyl-2-oxobutanoate hydroxymethyltransferase: panB (HYN43_028675).
3. 2-Dehydropantoate <=> (R)-Pantoate. Reaction R02472. No gene is listed for this step.
4. New starting compound: L-Aspartate => beta-Alanine. L-Aspartate <=> beta-Alanine + CO2 (R00489, EC 4.1.1.11). Catalysed by aspartate 1-decarboxylase: HYN43_021555.
5. (R)-Pantoate + beta-Alanine => Pantothenate. ATP + (R)-Pantoate + beta-Alanine <=> AMP + Diphosphate + Pantothenate (R02473, EC 6.3.2.1). Catalysed by pantoate--beta-alanine ligase: HYN43_021560.

Further reactions
3-Aminopropanal => beta-Alanine. 3-Aminopropanal + NAD+ + H2O <=> beta-Alanine + NADH + H+ (R00904, EC 1.2.1.3). Catalysed by aldehyde dehydrogenase (NAD+): HYN43_003120, HYN43_008665.
CoA + Apo-[acyl-carrier protein] => Acyl-carrier protein + Adenosine 3',5'-bisphosphate. CoA + Apo-[acyl-carrier protein] <=> Adenosine 3',5'-bisphosphate + Acyl-carrier protein (R01625, EC 2.7.8.7, 2.7.8.-). Catalysed by holo-[acyl-carrier protein] synthase: acpS (HYN43_023185); 4'-phosphopantetheinyl transferase: HYN43_011435, HYN43_019915.
Pyruvate => (S)-2-Acetolactate. (S)-2-Acetolactate + CO2 <=> 2 Pyruvate (R00226, EC 2.2.1.6). Catalysed by acetolactate synthase I/II/III large subunit: ilvB (HYN43_019050); acetolactate synthase I/III small subunit: ilvN (HYN43_019055).
(S)-2-Acetolactate => (R)-2,3-Dihydroxy-3-methylbutanoate. (R)-2,3-Dihydroxy-3-methylbutanoate + NADP+ <=> (S)-2-Acetolactate + NADPH + H+ (R04439, EC 1.1.1.86). Catalysed by ketol-acid reductoisomerase: ilvC (HYN43_019060).
(R)-2,3-Dihydroxy-3-methylbutanoate => 3-Methyl-2-oxobutanoic acid. (R)-2,3-Dihydroxy-3-methylbutanoate <=> 3-Methyl-2-oxobutanoic acid + H2O (R04441, EC 4.2.1.9). Catalysed by dihydroxy-acid dehydratase: ilvD (HYN43_019045).
Pantetheine => Pantetheine 4'-phosphate. ATP + Pantetheine <=> ADP + Pantetheine 4'-phosphate (R02971, EC 2.7.1.33). Catalysed by type III pantothenate kinase: HYN43_020290.
N-((R)-Pantothenoyl)-L-cysteine => (R)-4'-Phosphopantothenoyl-L-cysteine. ATP + N-((R)-Pantothenoyl)-L-cysteine <=> ADP + (R)-4'-Phosphopantothenoyl-L-cysteine (R04391, EC 2.7.1.33). Catalysed by type III pantothenate kinase: HYN43_020290.

This pathway is Pantothenate and CoA biosynthesis - Mucilaginibacter celer.
KEGG pathway muh00770
Class: Metabolism > Metabolism of cofactors and vitamins

Modules complete in this genome
Valine/isoleucine biosynthesis, pyruvate => valine / 2-oxobutanoate => isoleucine (M00019)
Coenzyme A biosynthesis, pantothenate => CoA (M00120)
